Path2Models BMID000000140260: Retinol metabolism
Organism: Novosphingobium sp. PP1Y
4 reactions and 7 genes.
The model assigns no subsystems; reactions are grouped by the KEGG pathway of their KEGG reaction, so a group may be only a fragment of its pathway. Arrows are two-way because the pipeline did not curate directions.

- H(+) + NADH(2-) + retinal ⇌ all-trans-retinol + NAD(+) in the intracellular. retinol:NAD+ oxidoreductase (EC 1.1.1.1, 1.1.1.105), encoded by PP1Y_AT22926 or PP1Y_AT34984 or PP1Y_AT9397.
- H(+) + retinal + NADPH ⇌ all-trans-retinol + NADP(+) in the intracellular. retinol: NADP+ oxidoreductase (EC 1.1.1.-, 1.1.1.105, 1.1.1.300), encoded by PP1Y_AT22926 or PP1Y_AT34984 or PP1Y_AT9397.
- H2O + all-trans-retinyl palmitate ⇌ H(+) + palmitate + all-trans-retinol in the intracellular. retinyl-palmitate palmitohydrolase (EC 3.1.1.-, 3.1.1.1, 3.1.1.13, 3.1.1.21, 3.1.1.3, 3.1.1.64), encoded by MetaCyc_GJD2_3911_MONOMER or MetaCyc_GJD2_4299_MONOMER or MetaCyc_GJD2_916_MONOMER.
- H2O + dioxygen + retinal ⇌ H(+) + hydrogen peroxide + retinoate in the intracellular. Retinal:oxygen oxidoreductase (EC 1.2.3.1, 1.2.3.11), encoded by MetaCyc_GJD2_3152_MONOMER.